Organism: Arachis ipaensis

Inferred computationally, by protein orthology, from the curated rice pathway; names of forms and residue numbers follow that pathway's proteins.

Steps (the source gives no order; links and order are inferred where one step's product is used by another):

Reaction 1: Formation of Hd3a:14-3-3protein heterotetramer
Equation: 2 Homologues of 14-3-3 (LOC_Os03g50290) + 2 Homologues of Hd3a => Hd3a:GF14C heterotetramer
Location: cytosol
Where:
  Homologues of 14-3-3 (LOC_Os03g50290) = any of Araip.43P31, Araip.VD0Z2
  Homologues of Hd3a = any of Araip.U9HL1, Araip.T1SIZ, Araip.WWI38, Araip.VEP8T, Araip.PC28F, Araip.YA5YU
  Hd3a:GF14C heterotetramer = complex of 2 Homologues of 14-3-3 (LOC_Os03g50290), 2 Homologues of Hd3a
Leads to: step 2

Reaction 2: Translocation of Hd3a:14-3-3 protein heterotetramer
Equation: Hd3a:GF14C heterotetramer => Hd3a:GF14C heterotetramer
Location: cytosol

Reaction 3: Formation of MADS14:MADS15 heterodimer
Equation: 2 Homologues of MADS15 => MADS14:MADS15 heterodimer
Location: nucleoplasm
Where:
  Homologues of MADS15 = any of Araip.WF9CR, Araip.166TL, Araip.21V90
  MADS14:MADS15 heterodimer = complex of 2 Homologues of MADS15

Reaction 4: Formation of MADS1:MADS58 heterodimer
Equation: Homologues of MADS3 + Homologues of MADS15 => MADS1:MADS3 heterodimer
Location: nucleoplasm
Where:
  Homologues of MADS3 = any of Araip.G4BMM, Araip.M07CI, Araip.BS71F, Araip.ATR02
  MADS1:MADS3 heterodimer = complex of Homologues of MADS15, Homologues of MADS3

Reaction 5: Formation of MADS1:MADS13 heterodimer
Equation: Homologues of MADS3 + Homologues of MADS15 => MADS1:MADS3 heterodimer
Location: nucleoplasm

Reaction 6: Formation of MADS1:MADS3 heterodimer
Equation: Homologues of MADS3 + Homologues of MADS15 => MADS1:MADS3 heterodimer
Location: nucleoplasm

Members (15): Araip.166TL, Araip.21V90, Araip.43P31, Araip.ATR02, Araip.BS71F, Araip.G4BMM, Araip.M07CI, Araip.PC28F, Araip.T1SIZ, Araip.U9HL1, Araip.VD0Z2, Araip.VEP8T, Araip.WF9CR, Araip.WWI38, Araip.YA5YU

These steps make up the pathway: Flower development
Plant Reactome R-AIP-9609102; GO: flower development (GO:0009908)

Part of: Reproductive structure development